N-acetylmuramate degradation in Massilia polaris

Class: Amino-sugar metabolism. Proteins placed by automatic annotation (unreviewed entries).

Member: N-acetylmuramic acid 6-phosphate etherase (EC 4.2.1.126). Genes: murQ (HHL21_05400, A0A848HH28)
  N-acetyl-D-muramate 6-phosphate + H2O = N-acetyl-D-glucosamine 6-phosphate + (R)-lactate [RHEA:26410]
